Organism: Phyllostachys edulis
Source: MapMan bin assignment (PLAZA 5.0)

Genes assigned to this bin (2):
- PH02Gene30518
- PH02Gene44898

MapMan bin: Protein homeostasis > ubiquitin-proteasome system > ubiquitin-fold protein conjugation > HUB conjugation > ubiquitin-fold protein (HUB)
Identifier: 19.2.2.4.1
Parent bin: Protein homeostasis > ubiquitin-proteasome system > ubiquitin-fold protein conjugation > HUB conjugation
